Organism: Erwinia typographi. Proteins placed by automatic annotation (unreviewed entries).

Sub-pathway: heme O from protoheme
Step 1 of 1: heme o synthase (EC 2.5.1.141). Genes: cyoE (NG99_06400, A0A0A3ZB90)
  heme b + (2E,6E)-farnesyl diphosphate + H2O = Fe(II)-heme o + diphosphate [RHEA:28070]

Pathway: heme O biosynthesis (porphyrin-containing compound metabolism) in Erwinia typographi.
